Receptor: BMPR1B
Organism: Ovis aries

Ligands in cell-cell communication lists:
1. BMP10: listed by ConnectomeDB2025; inferred from the human pair; PMID 16049014
2. BMP15 (Bone morphogenetic protein 15): listed by ConnectomeDB2025; inferred from the human pair; PMID 12419820, 22294741
3. BMP2: listed by ConnectomeDB2025; inferred from the human pair; PMID 10712517, 19735544, 19956691, 21702718, 7811286, 9748228, 9872992
4. BMP4: listed by ConnectomeDB2025; inferred from the human pair; PMID 11282024, 7811286, 8006002
5. BMP6: listed by ConnectomeDB2025; inferred from the human pair; PMID 10504300
6. BMP7: listed by ConnectomeDB2025; inferred from the human pair; PMID 19735544, 8006002, 8605097
7. GDF6: listed by ConnectomeDB2025; inferred from the human pair; PMID 16049014, 21702718, 9525338
8. GDF7: listed by ConnectomeDB2025; inferred from the human pair; PMID 16049014, 21702718